Organism: Pullulanibacillus camelliae. Proteins placed by automatic annotation (unreviewed entries).

Sub-pathway: glycine from L-serine
Step 1 of 1: glycine hydroxymethyltransferase (EC 2.1.2.1). Genes: glyA (GCM10011391_03800, A0A8J2YFA8)
  (6R)-5,10-methylene-5,6,7,8-tetrahydrofolate + glycine + H2O = (6S)-5,6,7,8-tetrahydrofolate + L-serine [RHEA:15481]

Pathway: glycine biosynthesis (amino-acid biosynthesis) in Pullulanibacillus camelliae.
